# Protein biosynthesis > translation initiation > Pre-Initiation Complex (PIC) module > eIF2 Met-tRNA binding factor activity > eIF2-GDP recycling complex (eIF2B) > component eIF2B-epsilon

Organism: Eucalyptus grandis
Source: MapMan bin assignment (PLAZA 5.0)

Genes assigned to this bin (2):
- Eucgr.L03047
- LOC104415496 (translation initiation factor eIF-2B subunit epsilon)

Identifier: 17.4.1.2.3.5
Parent bin: Protein biosynthesis > translation initiation > Pre-Initiation Complex (PIC) module > eIF2 Met-tRNA binding factor activity > eIF2-GDP recycling complex (eIF2B)
